A KEGG organism pathway
Organism: Cryptococcus bacillisporus (Eukaryotes > Fungi > Basidiomycetes > Tremellomycetes)
Derived from the reference map by orthology, which does not show that the pathway is active here.

Reaction sequence 1
1) L-Serine + L-Homocysteine => L-Cystathionine. L-Serine + L-Homocysteine <=> L-Cystathionine + H2O (R01290, EC 4.2.1.22). Catalysed by cystathionine beta-synthase: I312_101084 (91981132).
2) L-Cystathionine <=> L-Cysteine. L-Cystathionine + H2O <=> L-Cysteine + Ammonia + 2-Oxobutanoate (R01001, EC 4.4.1.1). Catalysed by cystathionine gamma-lyase: I312_106450 (91986493).

Reaction sequence 2 (genes listed for only part of it)
1) L-Aspartate => 4-Phospho-L-aspartate. ATP + L-Aspartate <=> ADP + 4-Phospho-L-aspartate (R00480, EC 2.7.2.4). Catalysed by aspartate kinase: I312_103312 (91983357).
2) 4-Phospho-L-aspartate => L-Aspartate 4-semialdehyde. L-Aspartate 4-semialdehyde + Orthophosphate + NADP+ <=> 4-Phospho-L-aspartate + NADPH + H+ (R02291, EC 1.2.1.11). Catalysed by aspartate-semialdehyde dehydrogenase: I312_102655 (91982702).
3) L-Aspartate 4-semialdehyde <=> L-Homoserine. L-Homoserine + NAD+ <=> L-Aspartate 4-semialdehyde + NADH + H+ (R01773, EC 1.1.1.3). Catalysed by homoserine dehydrogenase: I312_103442 (91983487). Alternatively: L-Homoserine + NADP+ <=> L-Aspartate 4-semialdehyde + NADPH + H+ (R01775, EC 1.1.1.3). Catalysed by homoserine dehydrogenase: I312_103442.
4) L-Homoserine <=> O-Succinyl-L-homoserine. Succinyl-CoA + L-Homoserine <=> CoA + O-Succinyl-L-homoserine (R01777, EC 2.3.1.46). Catalysed by homoserine O-acetyltransferase/O-succinyltransferase: I312_100655 (91980703).
5) O-Succinyl-L-homoserine => L-Cystathionine. O-Succinyl-L-homoserine + L-Cysteine <=> L-Cystathionine + Succinate (R03260, EC 2.5.1.48). Catalysed by cystathionine gamma-synthase: I312_101786 (91981834).
6) From the product of step 3: L-Homoserine => O-Phospho-L-homoserine. ATP + L-Homoserine <=> ADP + O-Phospho-L-homoserine (R01771, EC 2.7.1.39). Catalysed by homoserine kinase: I312_103112 (91983157).
7) O-Phospho-L-homoserine => L-Cystathionine. Reaction R13363. No gene is listed for this step.
8) L-Cystathionine => L-Homocysteine. Reaction R01286. No gene is listed for this step.
9) L-Homocysteine => L-Methionine. 5-Methyltetrahydropteroyltri-L-glutamate + L-Homocysteine <=> Tetrahydropteroyltri-L-glutamate + L-Methionine (R04405, EC 2.1.1.14). Catalysed by 5-methyltetrahydropteroyltriglutamate--homocysteine methyltransferase: I312_105307 (91985352).

Reaction sequence 3 (genes listed for only part of it)
1) L-Methionine => S-Adenosyl-L-methionine. Orthophosphate + Diphosphate + S-Adenosyl-L-methionine <=> ATP + L-Methionine + H2O (R00177, EC 2.5.1.6). Catalysed by S-adenosylmethionine synthetase: I312_101305 (91981353), I312_102843 (91982889).
2) S-Adenosyl-L-methionine => S-Adenosylmethioninamine. S-Adenosyl-L-methionine + H+ <=> S-Adenosylmethioninamine + CO2 (R00178, EC 4.1.1.50). Catalysed by S-adenosylmethionine decarboxylase: I312_102397 (91982444).
3) S-Adenosylmethioninamine => 5'-Methylthioadenosine. S-Adenosylmethioninamine + Putrescine <=> 5'-Methylthioadenosine + Spermidine (R01920, EC 2.5.1.16). Catalysed by spermidine synthase / saccharopine dehydrogenase (NADP+, L-glutamate-forming): I312_104811 (91984856).
4) 5'-Methylthioadenosine => 5-Methylthio-D-ribose. Reaction R01401. No gene is listed for this step.
5) 5-Methylthio-D-ribose => S-Methyl-5-thio-D-ribose 1-phosphate. Reaction R04143. No gene is listed for this step.
Alternative to steps 4-5: 5'-Methylthioadenosine => S-Methyl-5-thio-D-ribose 1-phosphate. 5'-Methylthioadenosine + Orthophosphate <=> Adenine + S-Methyl-5-thio-D-ribose 1-phosphate (R01402, EC 2.4.2.28). Catalysed by 5'-methylthioadenosine phosphorylase: I312_102542 (91982589).
6) S-Methyl-5-thio-D-ribose 1-phosphate <=> S-Methyl-5-thio-D-ribulose 1-phosphate (R04420, EC 5.3.1.23). Catalysed by methylthioribose-1-phosphate isomerase: I312_103097 (91983142).
7) S-Methyl-5-thio-D-ribulose 1-phosphate => 2,3-Diketo-5-methylthiopentyl-1-phosphate. S-Methyl-5-thio-D-ribulose 1-phosphate <=> 2,3-Diketo-5-methylthiopentyl-1-phosphate + H2O (R07392, EC 4.2.1.109). Catalysed by methylthioribulose-1-phosphate dehydratase: I312_105778 (91985823).
8) 2,3-Diketo-5-methylthiopentyl-1-phosphate => 2-Hydroxy-3-keto-5-methylthiopentenyl-1-phosphate. Reaction R07393. No gene is listed for this step.
9) 2-Hydroxy-3-keto-5-methylthiopentenyl-1-phosphate => 1,2-Dihydroxy-5-(methylthio)pent-1-en-3-one. Reaction R07394. No gene is listed for this step.
10) 1,2-Dihydroxy-5-(methylthio)pent-1-en-3-one => 4-Methylthio-2-oxobutanoic acid. 1,2-Dihydroxy-5-(methylthio)pent-1-en-3-one + Oxygen <=> 4-Methylthio-2-oxobutanoic acid + Formate (R07364, EC 1.13.11.54). Catalysed by 1,2-dihydroxy-3-keto-5-methylthiopentene dioxygenase: I312_103349 (91983394).
11) 4-Methylthio-2-oxobutanoic acid => L-Methionine. Reaction R07396 or R12507. No gene is listed for this step.

Further reactions
S-Adenosyl-L-homocysteine => L-Homocysteine. S-Adenosyl-L-homocysteine + H2O <=> Adenosine + L-Homocysteine (R00192, EC 3.13.2.1). Catalysed by adenosylhomocysteinase: I312_106796 (91986839).
O-Acetyl-L-serine + Hydrogen sulfide => L-Cysteine. O-Acetyl-L-serine + Hydrogen sulfide <=> L-Cysteine + Acetate (R00897, EC 2.5.1.47). Catalysed by cysteine synthase: I312_100752 (91980800), I312_105807 (91985852).
1,2-Dihydroxy-5-(methylthio)pent-1-en-3-one => 3-(Methylthio)propanoate. 1,2-Dihydroxy-5-(methylthio)pent-1-en-3-one + Oxygen <=> 3-(Methylthio)propanoate + Formate + CO (R07363, EC 1.13.11.53). Catalysed by 1,2-dihydroxy-3-keto-5-methylthiopentene dioxygenase: I312_103349.
L-Homocysteine => L-Methionine. S-Methyl-L-methionine + L-Homocysteine <=> 2 L-Methionine (R11063, EC 2.1.1.10). Catalysed by homocysteine S-methyltransferase: I312_103394 (91983439).
L-Homoserine => O-Acetyl-L-homoserine. Acetyl-CoA + L-Homoserine <=> CoA + O-Acetyl-L-homoserine (R01776, EC 2.3.1.31). Catalysed by homoserine O-acetyltransferase/O-succinyltransferase: I312_100655.
O-Acetyl-L-homoserine => L-Homocysteine. O-Acetyl-L-homoserine + Thiosulfate + Thioredoxin + H+ <=> L-Homocysteine + Sulfite + Thioredoxin disulfide + Acetate (R02026). Catalysed by cystathionine gamma-synthase: I312_101786.
O-Acetyl-L-homoserine => L-Cystathionine. O-Acetyl-L-homoserine + L-Cysteine <=> L-Cystathionine + Acetate (R03217, EC 2.5.1.48). Catalysed by cystathionine gamma-synthase: I312_101786.
O-Succinyl-L-homoserine => 2-Oxobutanoate. O-Succinyl-L-homoserine + H2O <=> 2-Oxobutanoate + Succinate + Ammonia (R00999, EC 2.5.1.48). Catalysed by cystathionine gamma-synthase: I312_101786.
2-Oxobutanoate <=> (S)-2-Aminobutanoate. (S)-2-Aminobutanoate + 2-Oxoglutarate <=> 2-Oxobutanoate + L-Glutamate (R10991, EC 2.6.1.42). Catalysed by branched-chain amino acid aminotransferase: I312_105865 (91985910), I312_106532 (91986575).
(S)-2-Aminobutanoate => gamma-L-Glutamyl-L-2-aminobutyrate. ATP + L-Glutamate + (S)-2-Aminobutanoate <=> ADP + Orthophosphate + gamma-L-Glutamyl-L-2-aminobutyrate (R10993, EC 6.3.2.2). Catalysed by glutamate---cysteine ligase catalytic subunit: I312_106598 (91986641).
gamma-L-Glutamyl-L-2-aminobutyrate => Ophthalmate. ATP + gamma-L-Glutamyl-L-2-aminobutyrate + Glycine <=> ADP + Orthophosphate + Ophthalmate (R10994, EC 6.3.2.3). Catalysed by glutathione synthase: I312_100082 (91980130).
O-Succinyl-L-homoserine => L-Homocysteine. O-Succinyl-L-homoserine + Hydrogen sulfide <=> L-Homocysteine + Succinate (R01288, EC 2.5.1.48). Catalysed by cystathionine gamma-synthase: I312_101786.
L-Cysteine <=> Pyruvate. L-Cysteine + H2O <=> Hydrogen sulfide + Pyruvate + Ammonia (R00782, EC 4.4.1.1). Catalysed by cystathionine gamma-lyase: I312_106450.
3-Sulfino-L-alanine => 3-Sulfinylpyruvate. 3-Sulfino-L-alanine + 2-Oxoglutarate <=> 3-Sulfinylpyruvate + L-Glutamate (R02619, EC 2.6.1.1). Catalysed by aspartate aminotransferase, mitochondrial: I312_105943 (91985987), I312_106415 (91986458).
Mercaptopyruvate => Pyruvate. Mercaptopyruvate + Thioredoxin <=> Hydrogen sulfide + Pyruvate + Thioredoxin disulfide (R03105, EC 2.8.1.2). Catalysed by thiosulfate/3-mercaptopyruvate sulfurtransferase: I312_100287 (91980335).
L-Cysteine <=> Mercaptopyruvate. L-Cysteine + 2-Oxoglutarate <=> Mercaptopyruvate + Glutamate (R00896, EC 2.6.1.1). Catalysed by aspartate aminotransferase, mitochondrial: I312_105943, I312_106415.
L-Cysteate <=> 3-Sulfopyruvate. L-Cysteate + 2-Oxoglutarate <=> 3-Sulfopyruvate + L-Glutamate (R02433, EC 2.6.1.1). Catalysed by aspartate aminotransferase, mitochondrial: I312_105943, I312_106415.
L-Cystine => Thiocysteine. L-Cystine + H2O <=> Pyruvate + Ammonia + Thiocysteine (R02408, EC 4.4.1.1). Catalysed by cystathionine gamma-lyase: I312_106450.
L-Serine => Dehydroalanine. L-Serine <=> Dehydroalanine + H2O (R00590, EC 4.3.1.17). Catalysed by L-serine/L-threonine ammonia-lyase: I312_104414 (91984459), I312_105526 (91985571).
O-Phospho-L-serine <=> 3-Phosphonooxypyruvate. O-Phospho-L-serine + 2-Oxoglutarate <=> 3-Phosphonooxypyruvate + L-Glutamate (R04173, EC 2.6.1.52). Catalysed by phosphoserine aminotransferase: I312_105593 (91985638).
3-Phosphonooxypyruvate <=> 3-Phospho-D-glycerate. 3-Phospho-D-glycerate + NAD+ <=> 3-Phosphonooxypyruvate + NADH + H+ (R01513, EC 1.1.1.95). Catalysed by D-3-phosphoglycerate dehydrogenase / 2-oxoglutarate reductase: I312_100939 (91980987).
O-Phospho-L-serine => L-Cysteine. O-Phospho-L-serine + Hydrogen sulfide <=> L-Cysteine + Orthophosphate (R07274, EC 2.5.1.47). Catalysed by cysteine synthase: I312_100752, I312_105807.
(2R)-3-Sulfolactate <=> 3-Sulfopyruvate. (2R)-3-Sulfolactate + NAD+ <=> 3-Sulfopyruvate + NADH + H+ (R07136, EC 1.1.1.37). Catalysed by malate dehydrogenase: I312_105013 (91985058), I312_105047 (91985092).

Other genes on the map
I312_101347 (91981395): aromatic amino acid aminotransferase I / 2-aminoadipate transaminase [K00838; EC 2.6.1.57, 2.6.1.39, 2.6.1.27, 2.6.1.5]

The pathway described above: Cysteine and methionine metabolism - Cryptococcus bacillisporus
KEGG pathway cbas00270
Class: Metabolism > Amino acid metabolism

Modules complete in this genome
Cysteine biosynthesis, homocysteine + serine => cysteine (M00338)
